Lelliottia_amnigena_S18_bc18__testmultiplegenomes_RAST_fbamodel_SEED_model (TheMEMOLab/SalmonMicrobialGenomeAtlas_SMGA): Histidine metabolism
Organism: Lelliottia amnigena
14 reactions and 12 genes.
The model file names no subsystems; reactions are grouped by the subsystem or pathway that their identifiers have in BiGG, VMH, KEGG or MetaCyc, so a group may be only a fragment of its pathway.

1. 5-Amino-2-oxopentanoate:2-oxoglutarate aminotransferase, EC 2.6.1.9
   2-Oxoglutarate + L-histidinol-phosphate <-> L-Glutamate + imidazole acetol-phosphate  (cytosol_0)
   Genes: Lelliottia_amnigena_S18_bc18__testmultiplegenomes.RAST.CDS.998

2. N-Formimino-L-glutamate formiminohydrolase, EC 3.5.3.8
   L-Glutamate + Formamide -> H2O + N-Formimino-L-glutamate  (cytosol_0)
   Genes: Lelliottia_amnigena_S18_bc18__testmultiplegenomes.RAST.CDS.4238

3. 1 5 phospho D ribosyl ATP diphosphate phospho alpha D ribosyl transferase, EC 2.4.2.17
   ATP + PRPP -> PPi + H+ + Phosphoribosyl-ATP  (cytosol_0)
   Genes: Lelliottia_amnigena_S18_bc18__testmultiplegenomes.RAST.CDS.996

4. Phosphoribosyl-ATP pyrophosphohydrolase, EC 3.6.1.31
   H2O + Phosphoribosyl-ATP -> PPi + 2 H+ + Phosphoribosyl-AMP  (cytosol_0)
   Genes: Lelliottia_amnigena_S18_bc18__testmultiplegenomes.RAST.CDS.1003

5. 1-(5-phospho-D-ribosyl)-AMP 1,6-hydrolase, EC 3.5.4.19
   H2O + Phosphoribosyl-AMP <-> phosphoribosylformiminoaicar-phosphate  (cytosol_0)
   Genes: Lelliottia_amnigena_S18_bc18__testmultiplegenomes.RAST.CDS.1003

6. N 5 Phospho D ribosylformimino 5 amino 1 5 phospho D ribosyl 4 imidazolecarboxamide ketol isomerase, EC 5.3.1.16
   H+ + phosphoribosylformiminoaicar-phosphate <-> phosphoribulosylformimino-AICAR-phosphate  (cytosol_0)
   Genes: Lelliottia_amnigena_S18_bc18__testmultiplegenomes.RAST.CDS.1001

7. Imidazole-glycerol-3-phosphate synthase, EC 2.4.2.-, 4.1.3.-, 4.3.2.10
   L-Glutamine + phosphoribulosylformimino-AICAR-phosphate -> L-Glutamate + 2 H+ + D-erythro-imidazol-glycerol-phosphate + AICAR  (cytosol_0)
   Genes: Lelliottia_amnigena_S18_bc18__testmultiplegenomes.RAST.CDS.1000 or Lelliottia_amnigena_S18_bc18__testmultiplegenomes.RAST.CDS.1002

8. D-erythro-1-(Imidazol-4-yl)glycerol 3-phosphate hydro-lyase, EC 4.2.1.19
   D-erythro-imidazol-glycerol-phosphate -> H2O + imidazole acetol-phosphate  (cytosol_0)
   Genes: Lelliottia_amnigena_S18_bc18__testmultiplegenomes.RAST.CDS.999

9. L-Histidinol-phosphate phosphohydrolase, EC 3.1.3.15
   H2O + L-histidinol-phosphate -> Phosphate + L-Histidinol  (cytosol_0)
   Genes: Lelliottia_amnigena_S18_bc18__testmultiplegenomes.RAST.CDS.999

10. L-Histidinol:NAD+ oxidoreductase, EC 1.1.1.23
   NAD + L-Histidinol <-> NADH + H+ + L-Histidinal  (cytosol_0)
   Genes: Lelliottia_amnigena_S18_bc18__testmultiplegenomes.RAST.CDS.997

11. L-Histidinal:NAD+ oxidoreductase, EC 1.1.1.23
   H2O + NAD + L-Histidinal -> NADH + 2 H+ + L-Histidine  (cytosol_0)
   Genes: Lelliottia_amnigena_S18_bc18__testmultiplegenomes.RAST.CDS.997

12. L histidine ammonia lyase urocanate forming, EC 4.3.1.3
   L-Histidine -> NH3 + Urocanate  (cytosol_0)
   Genes: Lelliottia_amnigena_S18_bc18__testmultiplegenomes.RAST.CDS.4241

13. 4,5-Dihydro-4-oxo-5-imidazolepropanoate hydro-lyase, EC 4.2.1.49
   H+ + 4-Imidazolone-5-propanoate <-> H2O + Urocanate  (cytosol_0)
   Genes: Lelliottia_amnigena_S18_bc18__testmultiplegenomes.RAST.CDS.4240

14. 4-imidazolone-5-propanoate amidohydrolase, EC 3.5.2.7
   H2O + H+ + 4-Imidazolone-5-propanoate -> N-Formimino-L-glutamate  (cytosol_0)
   Genes: Lelliottia_amnigena_S18_bc18__testmultiplegenomes.RAST.CDS.4237

Genes: Lelliottia_amnigena_S18_bc18__testmultiplegenomes.RAST.CDS.998, Lelliottia_amnigena_S18_bc18__testmultiplegenomes.RAST.CDS.4241, Lelliottia_amnigena_S18_bc18__testmultiplegenomes.RAST.CDS.996, Lelliottia_amnigena_S18_bc18__testmultiplegenomes.RAST.CDS.999, Lelliottia_amnigena_S18_bc18__testmultiplegenomes.RAST.CDS.997, Lelliottia_amnigena_S18_bc18__testmultiplegenomes.RAST.CDS.1003, Lelliottia_amnigena_S18_bc18__testmultiplegenomes.RAST.CDS.1001, Lelliottia_amnigena_S18_bc18__testmultiplegenomes.RAST.CDS.4237, Lelliottia_amnigena_S18_bc18__testmultiplegenomes.RAST.CDS.1000, Lelliottia_amnigena_S18_bc18__testmultiplegenomes.RAST.CDS.1002, Lelliottia_amnigena_S18_bc18__testmultiplegenomes.RAST.CDS.4238, Lelliottia_amnigena_S18_bc18__testmultiplegenomes.RAST.CDS.4240